Pathway: MAPK signaling pathway - fly - Ictalurus furcatus (blue catfish)
KEGG pathway ifu04013
Organism: Ictalurus furcatus (blue catfish) (Eukaryotes > Animals > Fishes > Siluriformes)
The steps and any description are KEGG's general ones. This genome's genes are matched to them by orthology.
Class: Environmental Information Processing > Signal transduction

Interactions and regulation (reference wiring, genes placed by orthology):
* Key: -> activation, -| inhibition, => induced expression, =| repressed expression, --- binding, -+- dissociation, ..> indirect effect, -/- lost interaction, ... state change.
* egfra -> shc1
* shc1 -> sos1
* sos1 -> kras/zgc:55558
* kras/zgc:55558 -> braf
* braf --- ywhaz group (ywhaz, ywhaqa, ywhabl, ywhaqb, ywhaba, 128607549 [YWHAB_Q_Z])
* braf phosphorylates map2k1
* map2k1 phosphorylates mapk3/mapk1
* mapk3/mapk1 -| cicb/cica; tle3b group (tle3b, tle3a, tle2a, tle2b); etv7/etv6 (phosphorylation)
* mapk3/mapk1 phosphorylates ets1
* ets1 => prox1a/128619436 [PROX1]
* tle3b group =| nr2e1
* cicb/cica =| nr2e1
* etv7/etv6 =| prox1a/128619436 [PROX1]
* rasa1a -| kras/zgc:55558
* ptpn11b/ptpn11a -> grb2b/grb2a
* grb2b/grb2a -> sos1
* 128602192 [SPRY2] -| grb2b/grb2a
* 128602192 [SPRY2] -> rasa3
* rasa3 -| kras/zgc:55558
* ppp2caa/ppp2cb dephosphorylates ksr2 and braf
* ksr2 --- ywhaz group
* cnksr2a/cnksr2b/si:ch211-26b3.4 -> braf
* cnksr2a/cnksr2b/si:ch211-26b3.4 --- samd12/samd10a
* ipo7 -> mapk3/mapk1
* xpo1a/xpo1b -| etv7/etv6
* siah1 --- tbl1xr1b/tbl1xr1a
* siah1 -> ube2d3 group (ube2d3, ube2d4, ube2d1a, ube2d1b, ube2d2, ube2d2l)
* frk/si:ch73-340m8.2 phosphorylates 128620666 [DOK2]
* src/128625020 [SRC] phosphorylates 128620666 [DOK2]
* tec phosphorylates 128620666 [DOK2]
* rreb1a/rreb1b -| jun/june/128610446 [JUN]
* jun/june/128610446 [JUN] => bmp4; pfn2a/pfn1; dusp10
* dusp10 -| mapk8a group (mapk8a, mapk8b, mapk10, mapk9) (dephosphorylation)
* mapk8a group phosphorylates jun/june/128610446 [JUN]
* mapk8a group -| etv7/etv6 (phosphorylation)
* etv7/etv6 =| bmp4; pfn2a/pfn1; dusp10
* rac1b/128617004 [RAC1] -> tnikb
* tnikb phosphorylates map3k7
* tnikb --- traf6
* traf6 --- map3k7
* map3k7 phosphorylates map2k7 and map2k4b/128615580 [MAP2K4]
* map2k4b/128615580 [MAP2K4] phosphorylates mapk8a group
* map2k7 phosphorylates mapk8a group
* ppm1ba/ppm1bb -| map3k7 (dephosphorylation)
* strn3 group (strn3, strn, strn4, 128604171 [STRN1_3_4]) --- mapk8a group; map2k7; jun/june/128610446 [JUN]
* cyld/cyld3/cyldl -> traf6
* tab2 --- traf6; map3k7
* bmp4 -> bmpr1bb
* bmpr1bb ..> mapk12a group (mapk12a, mapk14a, mapk13, mapk11, mapk12b, mapk14b, zgc:171775)
* mapk12a group phosphorylates atf2 and mef2aa
* mapk12a group => tbx2a/tbx2b (indirect effect)
* atf2 => duox
* mef2aa => sod2

Genes:
* ets1 (128606984): protein C-ets-1 isoform X1 [K02678]
* sos1 (128614273): son of sevenless homolog 1 [K03099]
* traf6 (128603046): TNF receptor-associated factor 6 [K03175; EC 2.3.2.27]
* etv7 (128619650): transcription factor ETV7 isoform X1 [K03211]
* etv6 (128623235): transcription factor ETV6 isoform X1 [K03211]
* rasa1a (128625575): Ras GTPase-activating protein 1 [K04352]
* egfra (128624292): epidermal growth factor receptor [K04361; EC 2.7.10.1]
* grb2b (128599154): growth factor receptor-bound protein 2b [K04364]
* grb2a (128616031): growth factor receptor-bound protein 2a [K04364]
* braf (128623239): serine/threonine-protein kinase B-raf [K04365; EC 2.7.11.1]
* map2k1 (128606701): dual specificity mitogen-activated protein kinase kinase 1 [K04368; EC 2.7.12.2]
* mapk3 (128602235): mitogen-activated protein kinase 3 [K04371; EC 2.7.11.24]
* mapk1 (128625408): mitogen-activated protein kinase 1 [K04371; EC 2.7.11.24]
* ppp2caa (128618386): protein phosphatase 2 catalytic subunit alpha a [K04382; EC 3.1.3.16]
* ppp2cb (128620378): serine/threonine-protein phosphatase 2A catalytic subunit beta isoform [K04382; EC 3.1.3.16]
* 128617004: ras-related C3 botulinum toxin substrate 1-like [K04392]
* rac1b (128625438): ras-related C3 botulinum toxin substrate 1b isoform X1 [K04392]
* tab2 (128619228): TAK1-binding protein 2 [K04404]
* si:ch211-1i11.3 (128612271): mitogen-activated protein kinase kinase kinase 5 isoform X1 [K04426; EC 2.7.11.25]
* map3k5 (128619806): mitogen-activated protein kinase kinase kinase 5 [K04426; EC 2.7.11.25]
* map3k7 (128619623): mitogen-activated protein kinase kinase kinase 7 isoform X1 [K04427; EC 2.7.11.25]
* map3k4 (128604520): mitogen-activated protein kinase kinase kinase 4 isoform X1 [K04428; EC 2.7.11.25]
* 128615580: dual specificity mitogen-activated protein kinase kinase 4 isoform X1 [K04430; EC 2.7.12.2]
* map2k4b (128616832): dual specificity mitogen-activated protein kinase kinase 4b isoform X1 [K04430; EC 2.7.12.2]
* map2k7 (128601752): dual specificity mitogen-activated protein kinase kinase 7 isoform X1 [K04431; EC 2.7.12.2]
* mapk8a (128605628): mitogen-activated protein kinase 8 isoform X1 [K04440; EC 2.7.11.24]
* mapk8b (128616632): mitogen-activated protein kinase 8 isoform X1 [K04440; EC 2.7.11.24]
* mapk10 (128622154): mitogen-activated protein kinase 10 isoform X1 [K04440; EC 2.7.11.24]
* mapk9 (128622257): mitogen-activated protein kinase 9 isoform X1 [K04440; EC 2.7.11.24]
* mapk12a (128606602): mitogen-activated protein kinase 12 isoform X1 [K04441; EC 2.7.11.24]
* mapk14a (128607885): mitogen-activated protein kinase 14A isoform X1 [K04441; EC 2.7.11.24]
* mapk13 (128608142): mitogen-activated protein kinase 13 [K04441; EC 2.7.11.24]
* zgc:171775 (128619526): STKc_p38 domain-containing protein [K04441; EC 2.7.11.24]
* mapk11 (128623180): mitogen-activated protein kinase 11 isoform X1 [K04441; EC 2.7.11.24]
* mapk12b (128623182): mitogen-activated protein kinase 12b [K04441; EC 2.7.11.24]
* mapk14b (128625232): mitogen-activated protein kinase 14B isoform X1 [K04441; EC 2.7.11.24]
* jun (128601161): transcription factor AP-1 [K04448]
* june (128603833): junE proto-oncogene, AP-1 transcription factor subunit [K04448]
* 128610446: transcription factor Jun-like [K04448]
* atf2 (128608891): cyclic AMP-dependent transcription factor ATF-2 [K04450]
* ppm1ba (128605427): protein phosphatase 1B [K04461; EC 3.1.3.16]
* ppm1bb (128616666): protein phosphatase 1bb isoform X1 [K04461; EC 3.1.3.16]
* tle3b (128602756): transducin-like enhancer protein 3-B isoform X1 [K04497]
* tle3a (128606718): transducin-like enhancer protein 3-A [K04497]
* tle2a (128614139): transducin-like enhancer protein 2a isoform X1 [K04497]
* tle2b (128614140): transducin-like enhancer protein 4 [K04497]
* siah1 (128606682): E3 ubiquitin-protein ligase Siah1 isoform X1 [K04506; EC 2.3.2.27]
* tbl1xr1b (128609705): F-box-like/WD repeat-containing protein TBL1XR1b [K04508]
* tbl1xr1a (128613301): F-box-like/WD repeat-containing protein TBL1XR1a [K04508]
* sod2 (128601258): superoxide dismutase [Mn], mitochondrial [K04564; EC 1.15.1.1]
* bmp4 (128613048): bone morphogenetic protein 4 [K04662]
* src (128619070): proto-oncogene tyrosine-protein kinase Src [K05704; EC 2.7.10.2]
* 128625020: proto-oncogene tyrosine-protein kinase Src [K05704; EC 2.7.10.2]
* pfn2a (128609774): profilin 2a isoform X1 [K05759]
* pfn1 (128619296): profilin-1 [K05759]
* shc1 (128607170): SHC-transforming protein 1 isoform X1 [K06279]
* ube2d3 (128605451): ubiquitin-conjugating enzyme E2 D3 isoform X1 [K06689; EC 2.3.2.23]
* ube2d4 (128607353): ubiquitin-conjugating enzyme E2 D4 [K06689; EC 2.3.2.23]
* ube2d1a (128612947): ubiquitin-conjugating enzyme E2 D1a [K06689; EC 2.3.2.23]
* ube2d1b (128616551): ubiquitin-conjugating enzyme E2 D1b isoform X1 [K06689; EC 2.3.2.23]
* ube2d2 (128617936): ubiquitin-conjugating enzyme E2 D2 [K06689; EC 2.3.2.23]
* ube2d2l (128624094): ubiquitin-conjugating enzyme E2D 2 (UBC4/5 homolog, yeast), like [K06689; EC 2.3.2.23]
* ptpn11b (128619138): tyrosine-protein phosphatase non-receptor type 11b isoform X1 [K07293; EC 3.1.3.48]
* ptpn11a (128620191): tyrosine-protein phosphatase non-receptor type 11 isoform X1 [K07293; EC 3.1.3.48]
* tec (128619026): tyrosine-protein kinase Tec [K07364; EC 2.7.10.2]
* zgc:55558 (128601824): GTPase KRas [K07827]
* kras (128618149): GTPase KRas isoform X1 [K07827]
* nr2e1 (128621469): nuclear receptor subfamily 2 group E member 1 [K08545]
* cyld (128602784): ubiquitin carboxyl-terminal hydrolase CYLD isoform X1 [K08601; EC 3.4.19.12]
* cyld3 (128604192): ubiquitin carboxyl-terminal hydrolase CYLD [K08601; EC 3.4.19.12]
* cyldl (128614452): ubiquitin carboxyl-terminal hydrolase CYLD [K08601; EC 3.4.19.12]
* tnikb (128599520): TRAF2 and NCK interacting kinase b isoform X1 [K08840; EC 2.7.11.1]
* si:ch73-340m8.2 (128612318): tyrosine-protein kinase SRK3 [K08892; EC 2.7.10.2]
* frk (128617868): proto-oncogene tyrosine-protein kinase LCK [K08892; EC 2.7.10.2]
* mef2aa (128606787): myocyte enhancer factor 2aa isoform X1 [K09260]
* tbx2a (128603775): T-box transcription factor TBX2a [K10176]
* tbx2b (128621007): T-box transcription factor TBX2b [K10176]
* rasa3 (128601769): Ras GTPase-activating protein 3 [K12380]
* duox (128618319): dual oxidase 1 [K13411; EC 1.6.3.1, 1.11.1.-]
* bmpr1bb (128620387): bone morphogenetic protein receptor, type IBb isoform X1 [K13578; EC 2.7.11.30]
* xpo1a (128602313): exportin-1 [K14290]
* xpo1b (128612539): exportin-1 [K14290]
* ywhaz (128600277): 14-3-3 protein beta/theta/zeta [K16197]
* ywhaqa (128601269): 14-3-3 protein beta/theta/zeta [K16197]
* ywhabl (128606695): 14-3-3 protein beta/theta/zeta [K16197]
* 128607549: 14-3-3 protein beta/theta/zeta [K16197]
* ywhaqb (128612835): 14-3-3 protein beta/theta/zeta [K16197]
* ywhaba (128615070): 14-3-3 protein beta/theta/zeta [K16197]
* 128602192: protein sprouty homolog 2 [K17383]
* cnksr2a (128599633): connector enhancer of kinase suppressor of Ras 2 [K17536]
* si:ch211-26b3.4 (128603662): connector enhancer of kinase suppressor of Ras 2 [K17536]
* cnksr2b (128622438): connector enhancer of kinase suppressor of Ras 2 [K17536]
* 128604171: striatin 1/3/4 [K17608]
* strn3 (128612190): striatin 1/3/4 [K17608]
* strn (128613369): striatin 1/3/4 [K17608]
* strn4 (128621835): striatin 1/3/4 [K17608]
* ksr2 (128625599): kinase suppressor of Ras 2 [K18529; EC 2.7.11.1]
* rreb1a (128614640): ras-responsive element-binding protein 1 isoform X1 [K20210]
* rreb1b (128623963): ras-responsive element-binding protein 1 [K20210]
* prox1a (128612236): prospero homeobox protein 1a isoform X1 [K20211]
* 128619436: prospero homeobox protein 1-like isoform X1 [K20211]
* dusp10 (128621713): dual specificity protein phosphatase 10 [K20216; EC 3.1.3.16, 3.1.3.48]
* ipo7 (128613427): importin-7 [K20223]
* cicb (128607785): protein capicua homolog isoform X1 [K20225]
* cica (128615473): protein capicua homolog isoform X1 [K20225]
* 128620666: docking protein 2 [K20234]
* samd12 (128600817): sterile alpha motif domain-containing protein 10/12 [K28209]
* samd10a (128607854): sterile alpha motif domain-containing protein 10/12 [K28209]
